EMBL GEMs Gramella forsetii KT0803: Cell Envelope Biosynthesis
Organism: Gramella forsetii KT0803
117 reactions and 38 genes.
The model file names no subsystems; reactions are grouped by the subsystem or pathway that their identifiers have in BiGG, VMH, KEGG or MetaCyc, so a group may be only a fragment of its pathway.

1. 3-oxoacyl-[acyl-carrier-protein] reductase (n-C4:0) (3OAR40), EC 1.1.1.100
   Acetoacetyl-ACP + H+ + NADPH ⇌ (3R)-3-Hydroxyacyl-[acyl-carrier protein] + NADP+  (cytosol)
   Genes: WP_011709410.1 or WP_011709548.1 or WP_011709645.1 or WP_011711002.1

2. 3-hydroxyacyl-[acyl-carrier-protein] dehydratase (n-C4:0) (3HAD40), EC 4.2.1.58
   (3R)-3-Hydroxyacyl-[acyl-carrier protein] → But-2-enoyl-[acyl-carrier protein] + H2O  (cytosol)
   Genes: WP_011709489.1

3. Enoyl-[acyl-carrier-protein] reductase (NADH) (n-C4:0) (EAR40x), EC 2.3.1.-
   But-2-enoyl-[acyl-carrier protein] + H+ + NADH → Butyryl-ACP (n-C4:0ACP) + NAD+  (cytosol)
   Genes: WP_011708568.1

4. 3-oxoacyl-[acyl-carrier-protein] synthase (n-C6:0) (3OAS60), EC 2.3.1.86
   Butyryl-ACP (n-C4:0ACP) + H+ + Malonyl-[acyl-carrier protein] → 3-Oxohexanoyl-[acyl-carrier protein] + Acyl carrier protein + CO2  (cytosol)
   Genes: WP_011709541.1 or WP_011711185.1 or WP_011711224.1

5. 3-oxoacyl-[acyl-carrier-protein] reductase (n-C6:0) (3OAR60), EC 2.3.1.86
   3-Oxohexanoyl-[acyl-carrier protein] + H+ + NADPH ⇌ (R)-3-Hydroxyhexanoyl-[acyl-carrier protein] + NADP+  (cytosol)
   Genes: WP_011709410.1 or WP_011709548.1 or WP_011709645.1 or WP_011711002.1

6. 3-hydroxyacyl-[acyl-carrier-protein] dehydratase (n-C6:0) (3HAD60), EC 4.2.1.59
   (R)-3-Hydroxyhexanoyl-[acyl-carrier protein] → H2O + Trans-Hex-2-enoyl-[acyl-carrier protein]  (cytosol)
   Genes: WP_011709489.1

7. Enoyl-[acyl-carrier-protein] reductase (NADH) (n-C6:0) (EAR60x), EC 2.3.1.-
   H+ + NADH + Trans-Hex-2-enoyl-[acyl-carrier protein] → Hexanoyl-ACP (n-C6:0ACP) + NAD+  (cytosol)
   Genes: WP_011708568.1

8. 3-oxoacyl-[acyl-carrier-protein] synthase (n-C8:0) (3OAS80), EC 2.3.1.86
   H+ + Hexanoyl-ACP (n-C6:0ACP) + Malonyl-[acyl-carrier protein] → 3-Oxooctanoyl-[acyl-carrier protein] + Acyl carrier protein + CO2  (cytosol)
   Genes: WP_011709541.1 or WP_011711185.1 or WP_011711224.1

9. 3-oxoacyl-[acyl-carrier-protein] reductase (n-C8:0) (3OAR80), EC 2.3.1.86
   3-Oxooctanoyl-[acyl-carrier protein] + H+ + NADPH ⇌ (R)-3-Hydroxyoctanoyl-[acyl-carrier protein] + NADP+  (cytosol)
   Genes: WP_011709410.1 or WP_011709548.1 or WP_011709645.1 or WP_011711002.1

10. 3-hydroxyacyl-[acyl-carrier-protein] dehydratase (n-C8:0) (3HAD80), EC 4.2.1.59
   (R)-3-Hydroxyoctanoyl-[acyl-carrier protein] → H2O + Trans-Oct-2-enoyl-[acyl-carrier protein]  (cytosol)
   Genes: WP_011709489.1

11. Enoyl-[acyl-carrier-protein] reductase (NADH) (n-C8:0) (EAR80x), EC 2.3.1.-
   H+ + NADH + Trans-Oct-2-enoyl-[acyl-carrier protein] → NAD+ + Octanoyl-ACP (n-C8:0ACP)  (cytosol)
   Genes: WP_011708568.1

12. 3-oxoacyl-[acyl-carrier-protein] synthase (n-C10:0) (3OAS100), EC 2.3.1.86
   H+ + Malonyl-[acyl-carrier protein] + Octanoyl-ACP (n-C8:0ACP) → 3-Oxodecanoyl-[acyl-carrier protein] + Acyl carrier protein + CO2  (cytosol)
   Genes: WP_011709541.1 or WP_011711185.1 or WP_011711224.1

13. 3-oxoacyl-[acyl-carrier-protein] reductase (n-C10:0) (3OAR100), EC 2.3.1.86
   3-Oxodecanoyl-[acyl-carrier protein] + H+ + NADPH ⇌ (R)-3-Hydroxydecanoyl-[acyl-carrier protein] + NADP+  (cytosol)
   Genes: WP_011709410.1 or WP_011709548.1 or WP_011709645.1 or WP_011711002.1

14. 3-hydroxyacyl-[acyl-carrier-protein] dehydratase (n-C10:0) (3HAD100), EC 4.2.1.59
   (R)-3-Hydroxydecanoyl-[acyl-carrier protein] → H2O + Trans-Dec-2-enoyl-[acyl-carrier protein]  (cytosol)
   Genes: WP_011709489.1

15. Enoyl-[acyl-carrier-protein] reductase (NADH) (n-C10:0) (EAR100x), EC 2.3.1.-
   H+ + NADH + Trans-Dec-2-enoyl-[acyl-carrier protein] → Decanoyl-ACP (n-C10:0ACP) + NAD+  (cytosol)
   Genes: WP_011708568.1

16. 3-oxoacyl-[acyl-carrier-protein] synthase (n-C12:0) (3OAS120), EC 2.3.1.86
   Decanoyl-ACP (n-C10:0ACP) + H+ + Malonyl-[acyl-carrier protein] → 3-Oxododecanoyl-[acyl-carrier protein] + Acyl carrier protein + CO2  (cytosol)
   Genes: WP_011709541.1 or WP_011711185.1 or WP_011711224.1

17. 3-oxoacyl-[acyl-carrier-protein] reductase (n-C12:0) (3OAR120), EC 2.3.1.86
   3-Oxododecanoyl-[acyl-carrier protein] + H+ + NADPH ⇌ (R)-3-Hydroxydodecanoyl-[acyl-carrier protein] + NADP+  (cytosol)
   Genes: WP_011709410.1 or WP_011709548.1 or WP_011709645.1 or WP_011711002.1

18. 3-hydroxyacyl-[acyl-carrier-protein] dehydratase (n-C12:0) (3HAD120), EC 4.2.1.59
   (R)-3-Hydroxydodecanoyl-[acyl-carrier protein] → H2O + Trans-Dodec-2-enoyl-[acyl-carrier protein]  (cytosol)
   Genes: WP_011709489.1

19. Enoyl-[acyl-carrier-protein] reductase (NADH) (n-C12:0) (EAR120x), EC 2.3.1.-
   H+ + NADH + Trans-Dodec-2-enoyl-[acyl-carrier protein] → Dodecanoyl-ACP (n-C12:0ACP) + NAD+  (cytosol)
   Genes: WP_011708568.1

20. 3-oxoacyl-[acyl-carrier-protein] synthase (n-C14:0) (3OAS140), EC 2.3.1.86
   Dodecanoyl-ACP (n-C12:0ACP) + H+ + Malonyl-[acyl-carrier protein] → 3-Oxotetradecanoyl-[acyl-carrier protein] + Acyl carrier protein + CO2  (cytosol)
   Genes: WP_011709541.1 or WP_011711185.1 or WP_011711224.1

21. 3-oxoacyl-[acyl-carrier-protein] reductase (n-C14:0) (3OAR140), EC 2.3.1.86
   3-Oxotetradecanoyl-[acyl-carrier protein] + H+ + NADPH ⇌ (R)-3-Hydroxytetradecanoyl-[acyl-carrier protein] + NADP+  (cytosol)
   Genes: WP_011709410.1 or WP_011709548.1 or WP_011709645.1 or WP_011711002.1

22. 3-hydroxyacyl-[acyl-carrier-protein] dehydratase (n-C14:0) (3HAD140), EC 4.2.1.59
   (R)-3-Hydroxytetradecanoyl-[acyl-carrier protein] → H2O + Trans-Tetradec-2-enoyl-[acyl-carrier protein]  (cytosol)
   Genes: WP_011709489.1

23. Enoyl-[acyl-carrier-protein] reductase (NADH) (n-C14:0) (EAR140x), EC 2.3.1.-
   H+ + NADH + Trans-Tetradec-2-enoyl-[acyl-carrier protein] → Myristoyl-ACP (n-C14:0ACP) + NAD+  (cytosol)
   Genes: WP_011708568.1

24. 3-oxoacyl-[acyl-carrier-protein] synthase (n-C16:0) (3OAS160), EC 2.3.1.86
   H+ + Malonyl-[acyl-carrier protein] + Myristoyl-ACP (n-C14:0ACP) → 3-Oxohexadecanoyl-[acyl-carrier protein] + Acyl carrier protein + CO2  (cytosol)
   Genes: WP_011709541.1 or WP_011711185.1 or WP_011711224.1

25. 3-oxoacyl-[acyl-carrier-protein] reductase (n-C16:0) (3OAR160), EC 2.3.1.86
   3-Oxohexadecanoyl-[acyl-carrier protein] + H+ + NADPH ⇌ R-3-hydroxypalmitoyl-[acyl-carrier protein] + NADP+  (cytosol)
   Genes: WP_011709410.1 or WP_011709548.1 or WP_011709645.1 or WP_011711002.1

26. 3-hydroxyacyl-[acyl-carrier-protein] dehydratase (n-C16:0) (3HAD160), EC 4.2.1.59
   R-3-hydroxypalmitoyl-[acyl-carrier protein] → H2O + Trans-Hexadec-2-enoyl-[acyl-carrier protein]  (cytosol)
   Genes: WP_011709489.1

27. Enoyl-[acyl-carrier-protein] reductase (NADH) (n-C16:0) (EAR160x), EC 1.3.1.9
   H+ + NADH + Trans-Hexadec-2-enoyl-[acyl-carrier protein] → NAD+ + Palmitoyl-ACP (n-C16:0ACP)  (cytosol)
   Genes: WP_011708568.1

28. 3-oxoacyl-[acyl-carrier-protein] synthase (n-C18:0) (3OAS180), EC 2.3.1.41
   H+ + Malonyl-[acyl-carrier protein] + Palmitoyl-ACP (n-C16:0ACP) → 3-Oxooctadecanoyl-[acyl-carrier protein] + Acyl carrier protein + CO2  (cytosol)
   Genes: WP_011709541.1 or WP_011711185.1 or WP_011711224.1

29. 3-oxoacyl-[acyl-carrier-protein] reductase (n-C18:0) (3OAR180), EC 1.1.1.100
   3-Oxooctadecanoyl-[acyl-carrier protein] + H+ + NADPH ⇌ (R)-3-Hydroxyoctadecanoyl-[acyl-carrier protein] + NADP+  (cytosol)
   Genes: WP_011709410.1 or WP_011709548.1 or WP_011709645.1 or WP_011711002.1

30. 3-hydroxyacyl-[acyl-carrier-protein] dehydratase (n-C18:0) (3HAD180), EC 4.2.1.61
   (R)-3-Hydroxyoctadecanoyl-[acyl-carrier protein] → H2O + Trans-octadec-2-enoyl-[acyl-carrier protein]  (cytosol)
   Genes: WP_011709489.1

31. Enoyl-[acyl-carrier-protein] reductase (NADH) (n-C18:0) (EAR180x), EC 1.3.1.9
   H+ + NADH + Trans-octadec-2-enoyl-[acyl-carrier protein] → NAD+ + Octadecanoyl-ACP (n-C18:0ACP)  (cytosol)
   Genes: WP_011708568.1

32. Enoyl-[acyl-carrier-protein] reductase (NADPH) (n-C18:0) (EAR180y), EC 1.3.1.10
   H+ + NADPH + Trans-octadec-2-enoyl-[acyl-carrier protein] → NADP+ + Octadecanoyl-ACP (n-C18:0ACP)  (cytosol)
   Genes: WP_011708568.1

33. Acyl-[acyl-carrier-protein] synthetase (n-C14:0) (AACPS1), EC 6.2.1.20
   Acyl carrier protein + ATP + Tetradecanoate (n-C14:0) → AMP + Myristoyl-ACP (n-C14:0ACP) + Diphosphate  (cytosol)
   Genes: WP_011709186.1

34. Fatty-acyl-ACP hydrolase (FA140ACPHi), EC 3.1.2.14
   H2O + Myristoyl-ACP (n-C14:0ACP) → Acyl carrier protein + H+ + Tetradecanoate (n-C14:0)  (cytosol)
   Genes: WP_011709925.1

35. Acyl-[acyl-carrier-protein] synthetase  (n-C14:1) (AACPS2), EC 6.2.1.20
   Acyl carrier protein + ATP + Tetradecenoate (n-C14:1) → AMP + Diphosphate + Cis-tetradec-7-enoyl-[acyl-carrier protein] (n-C14:1)  (cytosol)
   Genes: WP_011709186.1

36. 3-oxoacyl-[acyl-carrier-protein] synthase (n-C16:1) (3OAS161), EC 2.3.1.41
   H+ + Malonyl-[acyl-carrier protein] + Cis-tetradec-7-enoyl-[acyl-carrier protein] (n-C14:1) → 3-oxo-cis-palm-9-eoyl-[acyl-carrier protein] + Acyl carrier protein + CO2  (cytosol)
   Genes: WP_011709541.1 or WP_011711185.1 or WP_011711224.1

37. 3-oxoacyl-[acyl-carrier-protein] reductase (n-C16:1) (3OAR161), EC 1.1.1.100
   3-oxo-cis-palm-9-eoyl-[acyl-carrier protein] + H+ + NADPH → (R)-3-hydroxy-cis-palm-9-eoyl-[acyl-carrier protein] + NADP+  (cytosol)
   Genes: WP_011709410.1 or WP_011709548.1 or WP_011709645.1 or WP_011711002.1

38. 3-hydroxyacyl-[acyl-carrier-protein] dehydratase (n-C16:1) (3HAD161), EC 4.2.1.61
   (R)-3-hydroxy-cis-palm-9-eoyl-[acyl-carrier protein] → H2O + Trans-3-cis-9-palmitoleoyl-[acyl-carrier protein]  (cytosol)
   Genes: WP_011709489.1

39. Enoyl-[acyl-carrier-protein] reductase (NADH) (n-C16:1) (EAR161x), EC 1.3.1.9
   H+ + NADH + Trans-3-cis-9-palmitoleoyl-[acyl-carrier protein] → Cis-hexadec-9-enoyl-[acyl-carrier protein] (n-C16:1) + NAD+  (cytosol)
   Genes: WP_011708568.1

40. 3-oxoacyl-[acyl-carrier-protein] synthase (n-C18:1) (3OAS181), EC 2.3.1.179
   H+ + Cis-hexadec-9-enoyl-[acyl-carrier protein] (n-C16:1) + Malonyl-[acyl-carrier protein] → 3-oxo-cis-vacc-11-enoyl-[acyl-carrier protein] + Acyl carrier protein + CO2  (cytosol)
   Genes: WP_011709541.1 or WP_011711185.1 or WP_011711224.1

41. 3-oxoacyl-[acyl-carrier-protein] reductase (n-C18:1) (3OAR181), EC 1.1.1.100
   3-oxo-cis-vacc-11-enoyl-[acyl-carrier protein] + H+ + NADPH → (R)-3-hydroxy-cis-vacc-11-enoyl-[acyl-carrier protein] + NADP+  (cytosol)
   Genes: WP_011709410.1 or WP_011709548.1 or WP_011709645.1 or WP_011711002.1

42. 3-hydroxyacyl-[acyl-carrier-protein] dehydratase (n-C18:1) (3HAD181), EC 4.2.1.61
   (R)-3-hydroxy-cis-vacc-11-enoyl-[acyl-carrier protein] → H2O + Trans-3-cis-11-vacceoyl-[acyl-carrier protein]  (cytosol)
   Genes: WP_011709489.1

43. Enoyl-[acyl-carrier-protein] reductase (NADH) (n-C18:1) (EAR181x), EC 1.3.1.9
   H+ + NADH + Trans-3-cis-11-vacceoyl-[acyl-carrier protein] → NAD+ + Cis-octadec-11-enoyl-[acyl-carrier protein] (n-C18:1)  (cytosol)
   Genes: WP_011708568.1

44. Enoyl-[acyl-carrier-protein] reductase (NADPH) (n-C18:1) (EAR181y), EC 1.3.1.10
   H+ + NADPH + Trans-3-cis-11-vacceoyl-[acyl-carrier protein] → NADP+ + Cis-octadec-11-enoyl-[acyl-carrier protein] (n-C18:1)  (cytosol)
   Genes: WP_011708568.1

45. Acyl-[acyl-carrier-protein] synthetase  (n-C16:0) (AACPS3), EC 6.2.1.20
   Acyl carrier protein + ATP + Hexadecanoate (n-C16:0) → AMP + Palmitoyl-ACP (n-C16:0ACP) + Diphosphate  (cytosol)
   Genes: WP_011709186.1

46. Fatty-acyl-ACP hydrolase (FA160ACPHi), EC 3.1.2.14
   H2O + Palmitoyl-ACP (n-C16:0ACP) → Acyl carrier protein + H+ + Hexadecanoate (n-C16:0)  (cytosol)
   Genes: WP_011709925.1

47. Acyl-[acyl-carrier-protein] synthetase  (n-C16:1) (AACPS4)
   Acyl carrier protein + ATP + Hexadecenoate (n-C16:1) → AMP + Cis-hexadec-9-enoyl-[acyl-carrier protein] (n-C16:1) + Diphosphate  (cytosol)
   Genes: WP_011709186.1

48. Fatty-acyl-ACP hydrolase (FA161ACPHi), EC 3.1.2.14
   H2O + Cis-hexadec-9-enoyl-[acyl-carrier protein] (n-C16:1) → Acyl carrier protein + H+ + Hexadecenoate (n-C16:1)  (cytosol)
   Genes: WP_011709925.1

49. Acyl-[acyl-carrier-protein] synthetase  (n-C18:1) (AACPS5)
   Acyl carrier protein + ATP + Octadecenoate (n-C18:1) → AMP + Cis-octadec-11-enoyl-[acyl-carrier protein] (n-C18:1) + Diphosphate  (cytosol)
   Genes: WP_011709186.1

50. Acyl-[acyl-carrier-protein] synthetase  (n-C18:0) (AACPS6), EC 6.2.1.20
   Acyl carrier protein + ATP + Octadecanoate (n-C18:0) → AMP + Octadecanoyl-ACP (n-C18:0ACP) + Diphosphate  (cytosol)
   Genes: WP_011709186.1

51. Acyl-[acyl-carrier-protein] synthetase  (n-C12:0) (AACPS7), EC 6.2.1.
   Acyl carrier protein + ATP + Dodecanoate (n-C12:0) → AMP + Dodecanoyl-ACP (n-C12:0ACP) + Diphosphate  (cytosol)
   Genes: WP_011709186.1

52. Fatty-acyl-ACP hydrolase (FA120ACPHi), EC 3.1.2.21
   Dodecanoyl-ACP (n-C12:0ACP) + H2O → Acyl carrier protein + Dodecanoate (n-C12:0) + H+  (cytosol)
   Genes: WP_011709925.1

53. Acyl-[acyl-carrier-protein] synthetase  (n-C10:0) (AACPS8), EC 6.2.1.20
   Acyl carrier protein + ATP + Decanoate (n-C10:0) → AMP + Decanoyl-ACP (n-C10:0ACP) + Diphosphate  (cytosol)
   Genes: WP_011709186.1

54. Fatty-acyl-ACP hydrolase (FA100ACPHi), EC 3.1.2.21
   Decanoyl-ACP (n-C10:0ACP) + H2O → Acyl carrier protein + Decanoate (n-C10:0) + H+  (cytosol)
   Genes: WP_011709925.1

55. Acyl-[acyl-carrier-protein] synthetase  (n-C8:0) (AACPS9), EC 6.2.1.
   Acyl carrier protein + ATP + Octanoate (n-C8:0) → AMP + Octanoyl-ACP (n-C8:0ACP) + Diphosphate  (cytosol)
   Genes: WP_011709186.1

56. Fatty-acyl-ACP hydrolase (FA80ACPHi), EC 3.1.2.21
   H2O + Octanoyl-ACP (n-C8:0ACP) → Acyl carrier protein + H+ + Octanoate (n-C8:0)  (cytosol)
   Genes: WP_011709925.1

57. Enoyl-[acyl-carrier-protein] reductase (NADPH) (n-C16:1) (EAR161y), EC 1.3.1.10
   H+ + NADPH + Trans-3-cis-9-palmitoleoyl-[acyl-carrier protein] → Cis-hexadec-9-enoyl-[acyl-carrier protein] (n-C16:1) + NADP+  (cytosol)
   Genes: WP_011708568.1

58. Fatty-acyl-ACP hydrolase (FA141ACPHi), EC 3.1.2.14
   H2O + Cis-tetradec-7-enoyl-[acyl-carrier protein] (n-C14:1) → Acyl carrier protein + H+ + Tetradecenoate (n-C14:1)  (cytosol)
   Genes: WP_011709925.1

59. Enoyl-[acyl-carrier-protein] reductase (NADPH) (n-C16:0) (EAR160y), EC 1.3.1.10
   H+ + NADPH + Trans-Hexadec-2-enoyl-[acyl-carrier protein] → NADP+ + Palmitoyl-ACP (n-C16:0ACP)  (cytosol)
   Genes: WP_011708568.1

60. Enoyl-[acyl-carrier-protein] reductase (NADPH) (n-C14:0) (EAR140y), EC 2.3.1.86
   H+ + NADPH + Trans-Tetradec-2-enoyl-[acyl-carrier protein] → Myristoyl-ACP (n-C14:0ACP) + NADP+  (cytosol)
   Genes: WP_011708568.1

61. Enoyl-[acyl-carrier-protein] reductase (NADPH) (n-C12:0) (EAR120y), EC 2.3.1.86
   H+ + NADPH + Trans-Dodec-2-enoyl-[acyl-carrier protein] → Dodecanoyl-ACP (n-C12:0ACP) + NADP+  (cytosol)
   Genes: WP_011708568.1

62. Enoyl-[acyl-carrier-protein] reductase (NADPH) (n-C10:0) (EAR100y), EC 2.3.1.86
   H+ + NADPH + Trans-Dec-2-enoyl-[acyl-carrier protein] → Decanoyl-ACP (n-C10:0ACP) + NADP+  (cytosol)
   Genes: WP_011708568.1

63. Trans-2-decenoyl-ACP isomerase (T2DECAI)
   Trans-Dec-2-enoyl-[acyl-carrier protein] ⇌ Cis-dec-3-enoyl-[acyl-carrier protein] (n-C10:1)  (cytosol)
   Genes: WP_011709489.1

64. 3-oxoacyl-[acyl-carrier-protein] synthase (n-C12:1) (3OAS121), EC 2.3.1.41
   Cis-dec-3-enoyl-[acyl-carrier protein] (n-C10:1) + H+ + Malonyl-[acyl-carrier protein] → 3-oxo-cis-dodec-5-enoyl-[acyl-carrier protein] + Acyl carrier protein + CO2  (cytosol)
   Genes: WP_011709541.1 or WP_011711185.1 or WP_011711224.1

65. 3-oxoacyl-[acyl-carrier-protein] reductase (n-C12:1) (3OAR121), EC 1.1.1.100
   3-oxo-cis-dodec-5-enoyl-[acyl-carrier protein] + H+ + NADPH → (R)-3-hydroxy-cis-dodec-5-enoyl-[acyl-carrier protein] + NADP+  (cytosol)
   Genes: WP_011709410.1 or WP_011709548.1 or WP_011709645.1 or WP_011711002.1

66. 3-hydroxyacyl-[acyl-carrier-protein] dehydratase (n-C12:1) (3HAD121), EC 4.2.1.61
   (R)-3-hydroxy-cis-dodec-5-enoyl-[acyl-carrier protein] → H2O + Trans-3-cis-5-dodecenoyl-[acyl-carrier protein]  (cytosol)
   Genes: WP_011709489.1

67. Enoyl-[acyl-carrier-protein] reductase (NADH) (n-C12:1) (EAR121x), EC 1.3.1.9
   H+ + NADH + Trans-3-cis-5-dodecenoyl-[acyl-carrier protein] → Cis-dodec-5-enoyl-[acyl-carrier protein] (n-C12:1) + NAD+  (cytosol)
   Genes: WP_011708568.1

68. 3-oxoacyl-[acyl-carrier-protein] synthase (n-C14:1) (3OAS141), EC 2.3.1.41
   Cis-dodec-5-enoyl-[acyl-carrier protein] (n-C12:1) + H+ + Malonyl-[acyl-carrier protein] → 3-oxo-cis-myristol-7-eoyl-[acyl-carrier protein] + Acyl carrier protein + CO2  (cytosol)
   Genes: WP_011709541.1 or WP_011711185.1 or WP_011711224.1

69. 3-oxoacyl-[acyl-carrier-protein] reductase (n-C14:1) (3OAR141), EC 1.1.1.100
   3-oxo-cis-myristol-7-eoyl-[acyl-carrier protein] + H+ + NADPH → (R)-3-hydroxy-cis-myristol-7-eoyl-[acyl-carrier protein] + NADP+  (cytosol)
   Genes: WP_011709410.1 or WP_011709548.1 or WP_011709645.1 or WP_011711002.1

70. 3-hydroxyacyl-[acyl-carrier-protein] dehydratase (n-C14:1) (3HAD141), EC 4.2.1.61
   (R)-3-hydroxy-cis-myristol-7-eoyl-[acyl-carrier protein] → H2O + Trans-3-cis-7-myristoleoyl-[acyl-carrier protein]  (cytosol)
   Genes: WP_011709489.1

71. Enoyl-[acyl-carrier-protein] reductase (NADH) (n-C14:1) (EAR141x), EC 1.3.1.9
   H+ + NADH + Trans-3-cis-7-myristoleoyl-[acyl-carrier protein] → NAD+ + Cis-tetradec-7-enoyl-[acyl-carrier protein] (n-C14:1)  (cytosol)
   Genes: WP_011708568.1

72. Enoyl-[acyl-carrier-protein] reductase (NADPH) (n-C14:1) (EAR141y), EC 1.3.1.10
   H+ + NADPH + Trans-3-cis-7-myristoleoyl-[acyl-carrier protein] → NADP+ + Cis-tetradec-7-enoyl-[acyl-carrier protein] (n-C14:1)  (cytosol)
   Genes: WP_011708568.1

73. Enoyl-[acyl-carrier-protein] reductase (NADPH) (n-C12:1) (EAR121y), EC 1.3.1.10
   H+ + NADPH + Trans-3-cis-5-dodecenoyl-[acyl-carrier protein] → Cis-dodec-5-enoyl-[acyl-carrier protein] (n-C12:1) + NADP+  (cytosol)
   Genes: WP_011708568.1

74. Enoyl-[acyl-carrier-protein] reductase (NADPH) (n-C8:0) (EAR80y), EC 2.3.1.86
   H+ + NADPH + Trans-Oct-2-enoyl-[acyl-carrier protein] → NADP+ + Octanoyl-ACP (n-C8:0ACP)  (cytosol)
   Genes: WP_011708568.1

75. Enoyl-[acyl-carrier-protein] reductase (NADPH) (n-C6:0) (EAR60y), EC 2.3.1.86
   H+ + NADPH + Trans-Hex-2-enoyl-[acyl-carrier protein] → Hexanoyl-ACP (n-C6:0ACP) + NADP+  (cytosol)
   Genes: WP_011708568.1

76. Enoyl-[acyl-carrier-protein] reductase (NADPH) (n-C4:0) (EAR40y), EC 2.3.1.86
   But-2-enoyl-[acyl-carrier protein] + H+ + NADPH → Butyryl-ACP (n-C4:0ACP) + NADP+  (cytosol)
   Genes: WP_011708568.1

77. D-alanine-D-alanine ligase (reversible) (ALAALAr), EC 6.3.2.4
   2 D-Alanine + ATP ⇌ ADP + D-Alanyl-D-alanine + H+ + Phosphate  (cytosol)
   Genes: WP_011710543.1

78. UDP-N-acetylmuramoyl-L-alanyl-D-glutamyl-meso-2,6-diaminopimeloyl-D-alanyl-D-alanine synthetase (UGMDDS), EC 6.3.2.10
   D-Alanyl-D-alanine + ATP + UDP-N-acetylmuramoyl-L-alanyl-D-gamma-glutamyl-meso-2,6-diaminopimelate → ADP + H+ + Phosphate + UDP-N-acetylmuramoyl-L-alanyl-D-glutamyl-meso-2,6-diaminopimeloyl-D-alanyl-D-alanine  (cytosol)
   Genes: WP_011710748.1

79. Phospho-N-acetylmuramoyl-pentapeptide-transferase (meso-2,6-diaminopimelate) (PAPPT3), EC 2.7.8.13
   Undecaprenyl phosphate + UDP-N-acetylmuramoyl-L-alanyl-D-glutamyl-meso-2,6-diaminopimeloyl-D-alanyl-D-alanine → Undecaprenyl-diphospho-N-acetylmuramoyl-L-alanyl-D-glutamyl-meso-2,6-diaminopimeloyl-D-alanyl-D-alanine + UMP  (cytosol)
   Genes: WP_011710628.1

80. UDP-N-acetylglucosamine-N-acetylmuramyl-(pentapeptide)pyrophosphoryl-undecaprenol N-acetylglucosamine transferase (UAGPT3), EC 2.4.1.227
   UDP-N-acetyl-D-glucosamine + Undecaprenyl-diphospho-N-acetylmuramoyl-L-alanyl-D-glutamyl-meso-2,6-diaminopimeloyl-D-alanyl-D-alanine → H+ + Undecaprenyl-diphospho-N-acetylmuramoyl-(N-acetylglucosamine)-L-ala-D-glu-meso-2,6-diaminopimeloyl-D-ala-D-ala + UDP  (cytosol)
   Genes: WP_011710625.1

81. Fatty-acid-CoA thioesterase (tetradecanoate) (FACOAE140), EC 3.1.2.2
   H2O + Tetradecanoyl-CoA (n-C14:0CoA) → CoA + H+ + Tetradecanoate (n-C14:0)  (cytosol)
   Genes: WP_011711098.1

82. Fatty-acid-CoA thioesterase (hexadecanoate) (FACOAE160), EC 3.1.2.22
   H2O + Palmitoyl-CoA (n-C16:0CoA) → CoA + H+ + Hexadecanoate (n-C16:0)  (cytosol)
   Genes: WP_011711098.1

83. Fatty-acid-CoA ligase (dodecanoate transport via vectoral Co-A coupling) (FACOAL120t2pp)
   ATP [cytosol] + CoA [cytosol] + Dodecanoate (n-C12:0) [periplasm] + H+ [periplasm] → AMP [cytosol] + Dodecanoyl-CoA (n-C12:0CoA) [cytosol] + H+ [cytosol] + Diphosphate [cytosol]

84. Fatty-acid-CoA ligase (tetradecenoate transport via vectoral Co-A coupling) (FACOAL141t2pp)
   ATP [cytosol] + CoA [cytosol] + H+ [periplasm] + Tetradecenoate (n-C14:1) [periplasm] → AMP [cytosol] + H+ [cytosol] + Diphosphate [cytosol] + Tetradecenoyl-CoA (n-C14:1CoA) [cytosol]

85. Fatty-acid-CoA ligase (hexadecenoate transport via vectoral Co-A coupling) (FACOAL161t2pp)
   ATP [cytosol] + CoA [cytosol] + H+ [periplasm] + Hexadecenoate (n-C16:1) [periplasm] → AMP [cytosol] + H+ [cytosol] + Hexadecenoyl-CoA (n-C16:1CoA) [cytosol] + Diphosphate [cytosol]

86. Fatty-acid-CoA thioesterase (hexadecenoate) (FACOAE161)
   H2O + Hexadecenoyl-CoA (n-C16:1CoA) → CoA + H+ + Hexadecenoate (n-C16:1)  (cytosol)
   Genes: WP_011711098.1

87. Fatty-acid-CoA ligase (octadecanoate transport via vectoral Co-A coupling) (FACOAL180t2pp)
   ATP [cytosol] + CoA [cytosol] + H+ [periplasm] + Octadecanoate (n-C18:0) [periplasm] → AMP [cytosol] + H+ [cytosol] + Diphosphate [cytosol] + Stearoyl-CoA (n-C18:0CoA) [cytosol]

88. Fatty-acid-CoA ligase (octadecenoate transport via vectoral Co-A coupling) (FACOAL181t2pp)
   ATP [cytosol] + CoA [cytosol] + H+ [periplasm] + Octadecenoate (n-C18:1) [periplasm] → AMP [cytosol] + H+ [cytosol] + Octadecenoyl-CoA (n-C18:1CoA) [cytosol] + Diphosphate [cytosol]

89. Glucosamine-1-phosphate N-acetyltransferase (G1PACT), EC 2.3.1.157
   Acetyl-CoA + D-Glucosamine 1-phosphate → N-Acetyl-D-glucosamine 1-phosphate + CoA + H+  (cytosol)
   Genes: WP_041250250.1

90. UDP-N-acetylglucosamine diphosphorylase (UAGDP), EC 2.7.7.23
   N-Acetyl-D-glucosamine 1-phosphate + H+ + UTP → Diphosphate + UDP-N-acetyl-D-glucosamine  (cytosol)
   Genes: WP_041250250.1

91. UDP-N-acetylglucosamine 1-carboxyvinyltransferase (UAGCVT), EC 2.5.1.7
   Phosphoenolpyruvate + UDP-N-acetyl-D-glucosamine → Phosphate + UDP-N-acetyl-3-O-(1-carboxyvinyl)-D-glucosamine  (cytosol)
   Genes: WP_011709333.1

92. UDP-N-acetylenolpyruvoylglucosamine reductase (UAPGR), EC 1.3.1.98
   H+ + NADPH + UDP-N-acetyl-3-O-(1-carboxyvinyl)-D-glucosamine → NADP+ + UDP-N-acetylmuramate  (cytosol)
   Genes: WP_011710778.1

93. UDP-N-acetylmuramoyl-L-alanine synthetase (UAMAS), EC 6.3.2.8
   L-Alanine + ATP + UDP-N-acetylmuramate → ADP + H+ + Phosphate + UDP-N-acetylmuramoyl-L-alanine  (cytosol)
   Genes: WP_011710624.1 or WP_011710716.1

94. UDP-N-acetylmuramoyl-L-alanyl-D-glutamate synthetase (UAMAGS), EC 6.3.2.9
   ATP + D-Glutamate + UDP-N-acetylmuramoyl-L-alanine → ADP + H+ + Phosphate + UDP-N-acetylmuramoyl-L-alanyl-D-glutamate  (cytosol)
   Genes: WP_011710627.1

95. UDP-N-acetylmuramoyl-L-alanyl-D-glutamyl-meso-2,6-diaminopimelate synthetase (UAAGDS), EC 6.3.2.13
   Meso-2,6-Diaminoheptanedioate + ATP + UDP-N-acetylmuramoyl-L-alanyl-D-glutamate → ADP + H+ + Phosphate + UDP-N-acetylmuramoyl-L-alanyl-D-gamma-glutamyl-meso-2,6-diaminopimelate  (cytosol)
   Genes: WP_011710629.1

96. Alpha-D-glucose cytidylyltransferase (G1PCTYT), EC 2.7.7.33
   CTP + D-Glucose 1-phosphate + H+ ⇌ Diphosphate + CDP-glucose  (cytosol)

97. CDP glucose 4 6 dehydratase (CDPGLC46DH), EC 4.2.1.45
   CDP-glucose → H2O + CDP-4-dehydro-6-deoxy-D-glucose  (cytosol)

98. CDP 4 dehydro 6 deoxyglucose reductase (CDP4D6DGLCRx)
   H+ + NADH + CDP-4-dehydro-6-deoxy-D-glucose → H2O + NAD+ + CDP-4-dehydro-3-6-dideoxy-D-glucose  (cytosol)

99. CDP abequose synthase (CDPABEQS)
   H+ + NADH + CDP-4-dehydro-3-6-dideoxy-D-glucose → NAD+ + CDP-abequose  (cytosol)

100. Abequosyl transferase (UDCPAT)
   CDP-abequose + Undecaprenyl diphosphate galactose-rhamnose-mannose → CDP + H+ + Undecaprenyl diphosphate galactose-rhamnose-mannose-abequose  (cytosol)

101. O-antigen Acetyl-Transferase (OACT)
   Acetyl-CoA + Undecaprenyl diphosphate galactose-rhamnose-mannose-abequose → CoA + Undecaprenyl diphosphate galactose-rhamnose-mannose-abequose-acetyl  (cytosol)

102. Glucose-1-phosphate thymidylyltransferase (G1PTT), EC 2.7.7.24
   DTTP + D-Glucose 1-phosphate + H+ → DTDPglucose + Diphosphate  (cytosol)
   Genes: WP_011708462.1 or WP_011709904.1

103. DTDPglucose 4,6-dehydratase (TDPGDH), EC 4.2.1.46
   DTDPglucose → DTDP-4-dehydro-6-deoxy-D-glucose + H2O  (cytosol)
   Genes: WP_011708466.1 or WP_011709857.1 or WP_011709905.1 or WP_011710939.1

104. DTDP-4-dehydrorhamnose 3,5-epimerase (TDPDRE), EC 5.1.3.13
   DTDP-4-dehydro-6-deoxy-D-glucose → DTDP-4-dehydro-6-deoxy-L-mannose  (cytosol)
   Genes: WP_011711131.1

105. DTDP-4-dehydrorhamnose reductase (TDPDRR), EC 1.1.1.133
   DTDP-4-dehydro-6-deoxy-L-mannose + H+ + NADPH → DTDP-L-rhamnose + NADP+  (cytosol)
   Genes: WP_011711130.1

106. Rhamnosyl transferase (UDCPRT)
   DTDP-L-rhamnose + Undecaprenyl diphosphate galactose → DTDP + H+ + Undecaprenyl diphosphate galactose-rhamnose  (cytosol)

107. Mannosyl transferase (UDCPMT)
   GDP-D-mannose + Undecaprenyl diphosphate galactose-rhamnose → GDP + H+ + Undecaprenyl diphosphate galactose-rhamnose-mannose  (cytosol)

108. UTP-glucose-1-phosphate uridylyltransferase (irreversible) (GALUi), EC 2.7.7.9
   D-Glucose 1-phosphate + H+ + UTP → Diphosphate + UDPglucose  (cytosol)
   Genes: WP_011711104.1

109. UDPglucose 6-dehydrogenase (UDPGD), EC 1.1.1.22
   H2O + 2 NAD+ + UDPglucose → 3 H+ + 2 NADH + UDP-D-glucuronate  (cytosol)
   Genes: WP_011709906.1

110. Glutamine-fructose-6-phosphate transaminase (GF6PTA), EC 2.6.1.16
   D-Fructose 6-phosphate + L-Glutamine → D-Glucosamine 6-phosphate + L-Glutamate  (cytosol)
   Genes: WP_011711386.1

111. Phosphoglucosamine mutase (PGAMT), EC 5.4.2.10
   D-Glucosamine 1-phosphate ⇌ D-Glucosamine 6-phosphate  (cytosol)

112. Glutamate racemase (GLUR), EC 5.1.1.3
   D-Glutamate ⇌ L-Glutamate  (cytosol)
   Genes: WP_011708135.1

113. Mannose-1-phosphate guanylyltransferase (GDP) (MAN1PT2), EC 2.7.7.22
   GDP + H+ + D-Mannose 1-phosphate → GDP-D-mannose + Phosphate  (cytosol)
   Genes: WP_011710739.1

114. Undecaprenyl-diphosphatase (UDCPDP)
   H2O + Undecaprenyl diphosphate → H+ + Phosphate + Undecaprenyl phosphate  (cytosol)
   Genes: WP_011710882.1

115. Undecaprenol-phosphate galactosephosphotransferase (UDCPGT)
   2 H+ + Undecaprenyl phosphate + UDPgalactose → UMP + Undecaprenyl diphosphate galactose  (cytosol)

116. Undecaprenyl phosphate 4-amino-4-deoxy L-arabinose synthase (UPLA4NT)
   Undecaprenyl phosphate + Uridine 5''-diphospho-{beta}-4-deoxy-4-amino-L-arabinose → Undecaprenyl phosphate-4-amino-4-deoxy-L-arabinose + UDP  (cytosol)
   Genes: WP_011708954.1

117. Undecaprenyl-diphosphatase (periplasm) (UDCPDPex)
   H2O + Undecaprenyl diphosphate → H+ + Phosphate + Undecaprenyl phosphate  (extracellular space)
   Genes: WP_011710882.1